A KEGG organism pathway
Organism: Desulforhopalus glucosivorans 52FAK
Projected from a reference pathway through KEGG orthologs, so not all of it need apply to this organism.
Only part of this genome's gene assignments is listed here.

## Reactions
L-Methionine => S-Adenosyl-L-methionine. Orthophosphate + Diphosphate + S-Adenosyl-L-methionine <=> ATP + L-Methionine + H2O (R00177, EC 2.5.1.6). Catalysed by S-adenosylmethionine synthetase: metK (LA52FAK_00380).
L-Cystathionine => L-Homocysteine. L-Cystathionine + H2O <=> L-Homocysteine + Ammonia + Pyruvate (R01286, EC 4.4.1.13). Catalysed by cysteine-S-conjugate beta-lyase: metC (LA52FAK_45360).
L-Homocysteine => L-Methionine. S-Methyl-L-methionine + L-Homocysteine <=> 2 L-Methionine (R11063, EC 2.1.1.10). Catalysed by homocysteine S-methyltransferase: ybgG (LA52FAK_27870).
(S)-2-Aminobutanoate => gamma-L-Glutamyl-L-2-aminobutyrate. ATP + L-Glutamate + (S)-2-Aminobutanoate <=> ADP + Orthophosphate + gamma-L-Glutamyl-L-2-aminobutyrate (R10993, EC 6.3.2.2). Catalysed by glutamate---cysteine ligase: gshA (LA52FAK_14470).
L-Cysteine <=> Pyruvate. L-Cysteine + H2O <=> Hydrogen sulfide + Pyruvate + Ammonia (R00782, EC 4.4.1.13). Catalysed by cysteine-S-conjugate beta-lyase: metC.
L-Cystine => Thiocysteine. L-Cystine + H2O <=> Pyruvate + Ammonia + Thiocysteine (R02408, EC 4.4.1.13). Catalysed by cysteine-S-conjugate beta-lyase: metC.

This pathway is Cysteine and methionine metabolism - Desulforhopalus glucosivorans 52FAK.
KEGG pathway dgl00270
Class: Metabolism > Amino acid metabolism
